Styrene degradation - Pseudomonas moorei
KEGG pathway pmor00643
Organism: Pseudomonas moorei (Prokaryotes > Bacteria > other Gammaproteobacteria > Pseudomonas)
The steps and any description are KEGG's general ones. This genome's genes are matched to them by orthology.
Class: Metabolism > Xenobiotics biodegradation and metabolism

[Reactions]
Homogentisate => 4-Maleylacetoacetate. Homogentisate + Oxygen <=> 4-Maleylacetoacetate (R02519, EC 1.13.11.5). Catalysed by homogentisate 1,2-dioxygenase: hmgA (PMm318_A20820).
4-Maleylacetoacetate <=> 4-Fumarylacetoacetate (R03181, EC 5.2.1.2). Catalysed by maleylacetoacetate isomerase: maiA (PMm318_A20840).
4-Fumarylacetoacetate => Fumarate + Acetoacetate. Acetoacetate + Fumarate <=> 4-Fumarylacetoacetate + H2O (R01364, EC 3.7.1.2). Catalysed by fumarylacetoacetase: fahA (PMm318_A20830).
Acrylic acid => Propenoyl-CoA. Acetyl-CoA + Acrylic acid <=> Acetate + Propenoyl-CoA (R05509, EC 2.8.3.12). Catalysed by glutaconate CoA-transferase, subunit B: PMm318_A24470.
Acrylamide => Acrylic acid. Acrylic acid + Ammonia <=> Acrylamide + H2O (R05551, EC 3.5.1.4). Catalysed by amidase: PMm318_A24780, PMm318_A34340, PMm318_A35620.
Phenylacetaldehyde => Phenylacetic acid. Phenylacetaldehyde + NAD+ + H2O <=> Phenylacetic acid + NADH + H+ (R02536, EC 1.2.1.39). Catalysed by phenylacetaldehyde dehydrogenase: PMm318_A29550, PMm318_A34540, PMm318_A50250.
2-Phenylacetamide => Phenylacetic acid. 2-Phenylacetamide + H2O <=> Phenylacetic acid + Ammonia (R02540, EC 3.5.1.4). Catalysed by amidase: PMm318_A24780, PMm318_A34340, PMm318_A35620.
Phenylacetonitrile => Phenylacetic acid. Phenylacetonitrile + 2 H2O <=> Phenylacetic acid + Ammonia (R07855, EC 3.5.5.1). Catalysed by nitrilase: PMm318_A45000.

[Other genes on the map]
PMm318_A24460: CoA transferase subunit
dhaS (PMm318_A50780): (GenBank) aldehyde dehydrogenase DhaS [K00128; EC 1.2.1.3]
